Pathway: sotalol pharmacodynamics pathway
Species: Ictidomys tridecemlineatus
Database: Rat Genome Database Pathway Ontology annotations
Description: The pathway of sotalol-target interaction and of the biochemical or physiological responses to drug. The drug is non-selective blocker of adrenergic receptor beta 1 and beta 2. Genetic variations can cause differences in the response of the organism to the drug.
Identifier: PW:0001829
Parent terms: is a sotalol drug pathway
Evidence codes: ISO sequence orthology

Genes annotated directly: ISO from SMPDB (59):
Atp1b1, Cacna1g, Tnnc2, Tnnt3, Cacna2d2, Tpm1, LOC101966570, Atp1b2, Kcnj11, Kcne1, Kcnj3, Kcnip2, Kcnq1, Adrb1, Sntb2, Atp1a3, Tnnc1, Cacna1c, Itpr1, Dlg1, Agtr1, Tnni3, Kcnj8, Chrm2, Ryr2,
Calm1, Cacnb1, Tnni1, Abcc8, Abcc9, Scn5a, Hcn4, Atp1b3, Kcnj5, Kcnk1, Cacna1h, Sntb1, Mylk, Kcne2, Slc8a1, Kcnd3, Atp1b4, Pln, Atp1a1, Prkaca, Kcnh2, Prkar1a, Snta1, Tnnt2, Kcnj4,
Kcna5, Atp2a2, Fxyd2, LOC101966280, Plcb1, Tpm2, Kcnj2, Tnni2, Tnnt1
